Organism: Secale cereale
Source: MapMan bin assignment (PLAZA 5.0)

Genes assigned to this bin (40):
GWHGASIY039261 GWHGASIY032559 GWHGASIY031996 GWHGASIY015949 GWHGASIY038666 GWHGASIY041472 GWHGASIY010979 GWHGASIY040283 GWHGASIY031220 GWHGASIY042456 GWHGASIY032829 GWHGASIY017990 GWHGASIY042458 GWHGASIY010985 GWHGASIY001550 GWHGASIY033283 GWHGASIY001548 GWHGASIY010980 GWHGASIY010986 GWHGASIY015280 GWHGASIY032548 GWHGASIY010976 GWHGASIY033115 GWHGASIY010987 GWHGASIY010975
GWHGASIY022770 GWHGASIY008193 GWHGASIY008200 GWHGASIY025987 GWHGASIY031470 GWHGASIY020933 GWHGASIY032542 GWHGASIY010978 GWHGASIY010983 GWHGASIY042457 GWHGASIY025981 GWHGASIY010984 GWHGASIY015086 GWHGASIY010977 GWHGASIY011891

MapMan bin: Multi-process regulation > SnRK1-kinase regulatory system > SnRK1-interacting factor (FLZ)
Identifier: 27.3.3
Parent bin: Multi-process regulation > SnRK1-kinase regulatory system
